# Lipid metabolism > glycerolipid metabolism > phosphatidylethanolamine biosynthesis > lyso-phosphatidylethanolamine acyltransferase (LPEAT)

Organism: Lotus japonicus
Source: MapMan bin assignment (MapMan store resource 543)

Genes assigned to this bin (3):
- lotjagi1g1v0418100
- lotjagi3g1v0374500
- lotjagi5g1v0018200

Identifier: 5.2.4.4
Parent bin: Lipid metabolism > glycerolipid metabolism > phosphatidylethanolamine biosynthesis
